Pathway: Biosynthesis of various antibiotics - Bacillus haimaensis
KEGG pathway bham00998
Organism: Bacillus haimaensis (Prokaryotes > Bacteria > Bacilli > Bacillus)
The steps and any description are KEGG's general ones. This genome's genes are matched to them by orthology.
Only part of this genome's gene assignments is listed here.
Class: Metabolism > Biosynthesis of other secondary metabolites

Reactions
* Anthraniloyl-CoA => 2-Methylquinolin-4-ol. Anthraniloyl-CoA + 2 Malonyl-CoA <=> 2-Methylquinolin-4-ol + 3 CO2 + 3 CoA (R12049, EC 2.3.1.-). Catalysed by acyl carrier protein: acpP (ABN702_10320).
